Carbohydrates and related molecules in Ruminobacter amylophilus DSM 1361
Subsystem of EMBL GEMs Ruminobacter amylophilus DSM 1361, a genome-scale metabolic model of Ruminobacter amylophilus DSM 1361. It holds 3 reactions and 2 genes.
The model file names no subsystems; reactions are grouped by the subsystem or pathway that their identifiers have in BiGG, VMH, KEGG or MetaCyc, so a group may be only a fragment of its pathway.

- Starch -> Dextrin in the extracellular space. Alpha amylase (EC 3.2.1.1), encoded by WP_093140512.1.
- L-Arabinose + H+ + NADPH <-> NADP+ + L Arabinitol in the cytosol. Arabinose reductase (EC 1.1.1.2, 1.1.1.21), encoded by WP_093142065.1.
- 2-Methylcitrate <-> Methylisocitrate in the cytosol. Methyl cis aconitase, no gene assigned.